Tetrahydrofolate interconversion in Gordonia hirsuta DSM 44140 = NBRC 16056

Class: One-carbon metabolism. Proteins placed by automatic annotation (unreviewed entries).

Member: glycine hydroxymethyltransferase (EC 2.1.2.1). Genes: glyA (GOHSU_13_00350, L7L9U6), glyA (GOHSU_35_00120, L7LDS1)
  (6R)-5,10-methylene-5,6,7,8-tetrahydrofolate + glycine + H2O = (6S)-5,6,7,8-tetrahydrofolate + L-serine [RHEA:15481]
Member: methylenetetrahydrofolate reductase (NADH) (EC 1.5.1.54); methylenetetrahydrofolate reductase [NAD(P)H] (EC 1.5.1.20). Genes: metF (GOHSU_02_00050, L7L735)
  (6S)-5-methyl-5,6,7,8-tetrahydrofolate + NAD(+) = (6R)-5,10-methylene-5,6,7,8-tetrahydrofolate + NADH + H(+) [RHEA:19821]
Member: methenyltetrahydrofolate cyclohydrolase (EC 3.5.4.9); methylenetetrahydrofolate dehydrogenase (NADP(+)) (EC 1.5.1.5). Genes: folD (GOHSU_12_00590, L7L6W3)
  (6R)-5,10-methenyltetrahydrofolate + H2O = (6R)-10-formyltetrahydrofolate + H(+) [RHEA:23700]
  (6R)-5,10-methylene-5,6,7,8-tetrahydrofolate + NADP(+) = (6R)-5,10-methenyltetrahydrofolate + NADPH [RHEA:22812]
